Lipoprotein biosynthesis (signal peptide cleavage) in Pseudomonas mosselii

Class: Protein modification. Proteins placed by automatic annotation (unreviewed entries).

Other members. Genes: lspA (FEM01_19085, A0A5R8YRL7), lspA (FEM01_12200, A0A5R8Z2H1)
